A KEGG organism pathway
Organism: Prosopis cineraria (Eukaryotes > Plants > Eudicots > Pea family)
The steps and any description are KEGG's general ones. This genome's genes are matched to them by orthology.

## Reaction sequence 1
1) L-Glutamate => N-Acetyl-L-glutamate. Acetyl-CoA + L-Glutamate <=> CoA + N-Acetyl-L-glutamate (R00259, EC 2.3.1.1). Catalysed by glutamate N-acetyltransferase / amino-acid N-acetyltransferase: 129288163; amino-acid N-acetyltransferase: 129295680, 129322173.
2) N-Acetyl-L-glutamate => N-Acetyl-L-glutamate 5-phosphate. ATP + N-Acetyl-L-glutamate <=> ADP + N-Acetyl-L-glutamate 5-phosphate (R02649, EC 2.7.2.8). Catalysed by acetylglutamate kinase: 129321180, 129299242.
3) N-Acetyl-L-glutamate 5-phosphate => N-Acetyl-L-glutamate 5-semialdehyde. N-Acetyl-L-glutamate 5-semialdehyde + Orthophosphate + NADP+ <=> N-Acetyl-L-glutamate 5-phosphate + NADPH + H+ (R03443, EC 1.2.1.38). Catalysed by N-acetyl-gamma-glutamyl-phosphate reductase: 129321240, 129286765.
4) N-Acetyl-L-glutamate 5-semialdehyde => N-Acetylornithine. N-Acetylornithine + 2-Oxoglutarate <=> N-Acetyl-L-glutamate 5-semialdehyde + L-Glutamate (R02283, EC 2.6.1.11). Catalysed by acetylornithine aminotransferase: 129303171.
5) N-Acetylornithine => L-Ornithine. N-Acetylornithine + H2O <=> Acetate + L-Ornithine (R00669, EC 3.5.1.14, 3.5.1.16). Catalysed by acetylornithine deacetylase: 129322257; aminoacylase: 129311135, 129300097. Alternatively: N-Acetylornithine + L-Glutamate <=> L-Ornithine + N-Acetyl-L-glutamate (R02282, EC 2.3.1.35). Catalysed by glutamate N-acetyltransferase / amino-acid N-acetyltransferase: 129288163.

## Reaction sequence 2
1) Carbamoyl phosphate + L-Ornithine => L-Citrulline. Carbamoyl phosphate + L-Ornithine <=> Orthophosphate + L-Citrulline (R01398, EC 2.1.3.3). Catalysed by ornithine carbamoyltransferase: 129314828.
2) L-Citrulline + L-Aspartate => N-(L-Arginino)succinate. ATP + L-Citrulline + L-Aspartate <=> AMP + Diphosphate + N-(L-Arginino)succinate (R01954, EC 6.3.4.5). Catalysed by argininosuccinate synthase: 129308797, 129309750, 129304123.
3) N-(L-Arginino)succinate => L-Arginine + Fumarate. N-(L-Arginino)succinate <=> Fumarate + L-Arginine (R01086, EC 4.3.2.1). Catalysed by argininosuccinate lyase: 129303023.

## Reaction sequence 3 (genes listed for only part of it)
1) Ammonia => L-Glutamine. ATP + L-Glutamate + Ammonia <=> ADP + Orthophosphate + L-Glutamine (R00253, EC 6.3.1.2). Catalysed by glutamine synthetase: 129292782, 129295483, 129309070, 129297846, 129303149, 129315802.
2) L-Glutamine => Carbamoyl phosphate. 2 ATP + L-Glutamine + HCO3- + H2O <=> 2 ADP + Orthophosphate + L-Glutamate + Carbamoyl phosphate (R00575, EC 6.3.5.5). Catalysed by carbamoyl-phosphate synthase large subunit: 129315634; carbamoyl-phosphate synthase small subunit: 129307942.
3) Carbamoyl phosphate => L-Citrulline. Reaction R01398 (129314828), as in step 1 of reaction sequence 2.
4) L-Citrulline => N-(L-Arginino)succinate. Reaction R01954 (129308797, 129309750, 129304123), as in step 2 of reaction sequence 2.
5) N-(L-Arginino)succinate => L-Arginine. Reaction R01086 (129303023), as in step 3 of reaction sequence 2.
6) L-Arginine => CO2 + Ammonia. Reaction R13308. No gene is listed for this step.

## Further reactions
- N-Acetyl-L-citrulline => L-Citrulline. N-Acetyl-L-citrulline + H2O <=> Acetate + L-Citrulline (R09107, EC 3.5.1.16). Catalysed by acetylornithine deacetylase: 129322257.
- L-Arginine => L-Ornithine + Urea. L-Arginine + H2O <=> L-Ornithine + Urea (R00551, EC 3.5.3.1). Catalysed by arginase: 129287791.
- L-Glutamate <=> Ammonia. L-Glutamate + NAD+ + H2O <=> 2-Oxoglutarate + Ammonia + NADH + H+ (R00243, EC 1.4.1.3). Catalysed by glutamate dehydrogenase (NAD(P)+): 129321822, 129309760, 129300747.
- L-Glutamate <=> Ammonia. L-Glutamate + NADP+ + H2O <=> 2-Oxoglutarate + Ammonia + NADPH + H+ (R00248, EC 1.4.1.3, 1.4.1.4). Catalysed by glutamate dehydrogenase (NAD(P)+): 129321822, 129309760, 129300747; glutamate dehydrogenase (NADP+): 129288154.
- L-Arginine <=> L-Citrulline. 2 L-Arginine + 4 Oxygen + 3 NADPH + 3 H+ <=> 2 Nitric oxide + 2 L-Citrulline + 3 NADP+ + 4 H2O (R00557, EC 1.14.13.39). Catalysed by nitric oxide-associated protein 1, plant: 129316367.
- L-Glutamine => Ammonia. L-Glutamine + H2O <=> L-Glutamate + Ammonia (R00256, EC 6.3.5.5). Catalysed by carbamoyl-phosphate synthase large subunit: 129315634; carbamoyl-phosphate synthase small subunit: 129307942.
- Urea => Ammonia + HCO3-. Urea + 2 H2O <=> HCO3- + 2 Ammonia (R13420, EC 3.5.1.5). Catalysed by urease: 129308451.
- 2-Oxoglutarate => L-Glutamate. L-Alanine + 2-Oxoglutarate <=> Pyruvate + L-Glutamate (R00258, EC 2.6.1.2). Catalysed by alanine transaminase: 129298106, 129298183; glutamate--glyoxylate aminotransferase: 129322369, 129298615.
- 2-Oxoglutarate => L-Glutamate. L-Aspartate + 2-Oxoglutarate <=> Oxaloacetate + L-Glutamate (R00355, EC 2.6.1.1). Catalysed by aspartate aminotransferase, chloroplastic: 129318201; aspartate aminotransferase, cytoplasmic: 129294138; aspartate aminotransferase, mitochondrial: 129315769, 129290435.

Name of this pathway: Arginine biosynthesis - Prosopis cineraria
KEGG pathway pcin00220
Class: Metabolism > Amino acid metabolism

## Modules complete in this genome
- Ornithine biosynthesis, glutamate => ornithine (M00028)
- Arginine biosynthesis, ornithine => arginine (M00844)
